KBase model GCF_000186885.1: Peptidoglycan biosynthesis
Organism: Desulfobulbus propionicus DSM 2032
7 reactions and 4 genes.
The model file names no subsystems; reactions are grouped by the subsystem or pathway that their identifiers have in BiGG, VMH, KEGG or MetaCyc, so a group may be only a fragment of its pathway.

reaction | equation | compartment | EC | gene rule | PMID
Undecaprenyl-diphosphate phosphohydrolase | H2O + Bactoprenyl diphosphate => Phosphate + 2 H+ + Undecaprenylphosphate | cytosol | 3.6.1.27 | DESPR_RS02190 | -
UDPMurAc(oyl-L-Ala-D-gamma-Glu-L-Lys-D-Ala-D-Ala):undecaprenyl-phosphate phospho-N-acetylmuramoyl-pentapeptide-transferase | Undecaprenylphosphate + UDPMurAc(oyl-L-Ala-D-gamma-Glu-L-Lys-D-Ala-D-Ala) <=> UMP + MurAc(oyl-L-Ala-D-gamma-Glu-L-Lys-D-Ala-D-Ala)-diphospho- undecaprenol | cytosol | 2.7.8.13 | DESPR_RS03395 | -
UDP-N-acetylmuramoyl-L-alanyl-gamma-D-glutamyl-meso-2,6-diaminopimeloyl-D-alanyl-D-alanine:undecaprenyl-phosphate phospho-N-acetylmuramoyl-pentapeptide-transferase | Undecaprenylphosphate + UDP-N-acetylmuramoyl-L-alanyl-D-glutamyl-6-carboxy-L-lysyl-D-alanyl- D-alanine <=> UMP + Undecaprenyl-diphospho-N-acetylmuramoyl-L-alanyl-D-glutamyl-meso-2-6-diaminopimeloyl-D-alanyl-D-alanine | cytosol | 2.7.8.13 | DESPR_RS03395 | -
UDP-N-acetyl-D-glucosamine:undecaprenyl-diphospho-N-acetylmuramoyl-L-alanyl-gamma-D-glutamyl-meso-2,6-diaminopimeloyl-D-alanyl-D-alanine 4-beta-N-acetylglucosaminlytransferase | UDP-N-acetylglucosamine + Undecaprenyl-diphospho-N-acetylmuramoyl-L-alanyl-D-glutamyl-meso-2-6-diaminopimeloyl-D-alanyl-D-alanine <=> UDP + Undecaprenyl-diphospho-N-acetylmuramoyl--N-acetylglucosamine-L-ala-D-glu-meso-2-6-diaminopimeloyl-D-ala-D-ala | cytosol | 2.4.1.227 | DESPR_RS03405 | -
Undecaprenyl-diphospho-N-acetylmuramoyl-(N-acetylglucosamine)- | ATP + NH3 + Undecaprenyl-diphospho-N-acetylmuramoyl--N-acetylglucosamine-L-ala-D-glu-meso-2-6-diaminopimeloyl-D-ala-D-ala => ADP + Phosphate + H+ + Undecaprenyl-diphospho-N-acetylmuramoyl-(N-acetylglucosamine)-L-alanyl-D-glutaminyl-meso-2,6-diaminopimeloyl-D-alanyl-D-alanine | cytosol | 6.3.1.2 | DESPR_RS01790 | -
UDP-N-acetyl-D-glucosamine:N-acetyl-alpha-D-muramyl(oyl-L-Ala-gamma-D-Glu-L-Lys-D-Ala-D-Ala)-diphosphoundecaprenol 4-beta-N-acetylglucosaminlytransferase | UDP-N-acetylglucosamine + MurAc(oyl-L-Ala-D-gamma-Glu-L-Lys-D-Ala-D-Ala)-diphospho- undecaprenol <=> UDP + Undecaprenyl-diphospho-N-acetylmuramoyl-(N-acetylglucosamine)-L-alanyl-gamma-D-glutamyl-L-lysyl-D-alanyl-D-alanine | cytosol | 2.4.1.227 | DESPR_RS03405 | -
Undecaprenyl-diphospho-N-acetylmuramoyl-(N-acetylglucosamine)-L-alanyl-gamma-D-glutamyl-L-lysyl-D-alanyl-D-alanine:ammonia ligase (ADP-forming) | ATP + NH3 + Undecaprenyl-diphospho-N-acetylmuramoyl-(N-acetylglucosamine)-L-alanyl-gamma-D-glutamyl-L-lysyl-D-alanyl-D-alanine => ADP + Phosphate + H+ + Undecaprenyl-diphospho-N-acetylmuramoyl-(N-acetylglucosamine)-L-alanyl-D-isoglutaminyl-L-lysyl-D-alanyl-D-alanine | cytosol | 6.3.5.- | DESPR_RS01790 | -

Genes: DESPR_RS03405, DESPR_RS03395, DESPR_RS01790, DESPR_RS02190